N-acetylneuraminate degradation in Streptomyces cupreus

Class: Amino-sugar metabolism. Proteins placed by automatic annotation (unreviewed entries).

Sub-pathway: D-fructose 6-phosphate from N-acetylneuraminate
Step 5 of 5: glucosamine-6-phosphate deaminase (EC 3.5.99.6). Genes: nagB (H4N64_25380, A0A7X1JAT7)
  alpha-D-glucosamine 6-phosphate + H2O = beta-D-fructose 6-phosphate + NH4(+) [RHEA:12172]
